Organism: Microbacterium caowuchunii. Proteins placed by automatic annotation (unreviewed entries).

Sub-pathway: D-xylulose 5-phosphate from L-arabinose (bacterial route)
Step 1 of 3: L-arabinose isomerase (EC 5.3.1.4). Genes: araA (F6B40_08985, A0A5N0TFE2)
  beta-L-arabinopyranose = L-ribulose [RHEA:14821]

Pathway: L-arabinose degradation via L-ribulose (carbohydrate degradation) in Microbacterium caowuchunii.
